Propanoate metabolism - Paenibacillus peoriae
KEGG pathway ppeo00640
Organism: Paenibacillus peoriae (Prokaryotes > Bacteria > Bacilli > Paenibacillus)
Projected from a reference pathway through KEGG orthologs, so not all of it need apply to this organism.
Class: Metabolism > Carbohydrate metabolism

Reactions
- Propanoyl-CoA <=> Propionyladenylate. Propionyladenylate + CoA <=> AMP + Propanoyl-CoA (R00926, EC 6.2.1.1). Catalysed by acetyl-CoA synthetase: ABE82_12120, ABE82_16020.
- Propionyladenylate <=> Propanoate. ATP + Propanoate <=> Diphosphate + Propionyladenylate (R01354, EC 6.2.1.1). Catalysed by acetyl-CoA synthetase: ABE82_12120, ABE82_16020.
- Propanoyl-CoA => 2-Oxobutanoate. 2 Oxidized ferredoxin + 2-Oxobutanoate + CoA <=> 2 Reduced ferredoxin + Propanoyl-CoA + CO2 + 2 H+ (R01199, EC 1.2.7.1). Catalysed by pyruvate ferredoxin oxidoreductase alpha subunit: ABE82_15275; pyruvate ferredoxin oxidoreductase gamma subunit: ABE82_15280.
- Propanoyl phosphate <=> Propanoyl-CoA. Propanoyl-CoA + Orthophosphate <=> Propanoyl phosphate + CoA (R00921, EC 2.3.1.8). Catalysed by putative phosphotransacetylase: ABE82_10550.
- 2-Oxobutanoate <=> Propanoyl-CoA. 2-Oxobutanoate + CoA <=> Propanoyl-CoA + Formate (R06987, EC 2.3.1.54). Catalysed by formate C-acetyltransferase: ABE82_15650.
- Thiamin diphosphate + 2-Oxobutanoate => 2-(alpha-Hydroxypropyl)thiamine diphosphate. 2-Oxobutanoate + Thiamin diphosphate <=> 2-(alpha-Hydroxypropyl)thiamine diphosphate + CO2 (R10996, EC 1.2.4.4). Catalysed by 2-oxoisovalerate dehydrogenase E1 component subunit alpha: ABE82_15395; 2-oxoisovalerate dehydrogenase E1 component subunit beta: ABE82_15390.
- 2-(alpha-Hydroxypropyl)thiamine diphosphate + Enzyme N6-(lipoyl)lysine <=> Enzyme N6-(S-propyldihydrolipoyl)lysine + Thiamin diphosphate (R10997, EC 1.2.4.4). Catalysed by 2-oxoisovalerate dehydrogenase E1 component subunit alpha: ABE82_15395; 2-oxoisovalerate dehydrogenase E1 component subunit beta: ABE82_15390.
- Enzyme N6-(S-propyldihydrolipoyl)lysine => Enzyme N6-(dihydrolipoyl)lysine + Propanoyl-CoA. Propanoyl-CoA + Enzyme N6-(dihydrolipoyl)lysine <=> CoA + Enzyme N6-(S-propyldihydrolipoyl)lysine (R10998, EC 2.3.1.168). Catalysed by 2-oxoisovalerate dehydrogenase E2 component (dihydrolipoyl transacylase): ABE82_15385.
- Enzyme N6-(dihydrolipoyl)lysine => Enzyme N6-(lipoyl)lysine. Enzyme N6-(dihydrolipoyl)lysine + NAD+ <=> Enzyme N6-(lipoyl)lysine + NADH + H+ (R07618, EC 1.8.1.4). Catalysed by dihydrolipoyl dehydrogenase: ABE82_13995, ABE82_08560, ABE82_15400.
- Propanoate <=> Propanoyl-CoA. Acetyl-CoA + Propanoate <=> Acetate + Propanoyl-CoA (R00928, EC 2.8.3.1). Catalysed by propionate CoA-transferase: ABE82_13615.
- Propanoate <=> Propanoyl phosphate. ATP + Propanoate <=> ADP + Propanoyl phosphate (R01353, EC 2.7.2.1). Catalysed by acetate kinase: ABE82_14815.
- Propenoyl-CoA => Propanoyl-CoA. Propanoyl-CoA + NADP+ <=> Propenoyl-CoA + NADPH + H+ (R00919, EC 1.3.1.-). Catalysed by acrylyl-CoA reductase (NADPH): ABE82_24330.
- Acetyl-CoA => Malonyl-CoA. ATP + Acetyl-CoA + HCO3- <=> ADP + Orthophosphate + Malonyl-CoA (R00742, EC 6.4.1.2). Catalysed by acetyl-CoA carboxylase, biotin carboxylase subunit: ABE82_15515; acetyl-CoA carboxylase carboxyl transferase subunit alpha: ABE82_08385; acetyl-CoA carboxylase carboxyl transferase subunit beta: ABE82_08380; acetyl-CoA carboxylase biotin carboxyl carrier protein: ABE82_15520.
- Succinate <=> Succinyl-CoA. ATP + Succinate + CoA <=> ADP + Orthophosphate + Succinyl-CoA (R00405, EC 6.2.1.5). Catalysed by succinyl-CoA synthetase alpha subunit: ABE82_10085; succinyl-CoA synthetase beta subunit: sucC (ABE82_10080).
- 2-Hydroxybutanoic acid <=> 2-Oxobutanoate. 2-Hydroxybutanoic acid + NAD+ <=> 2-Oxobutanoate + NADH + H+ (R01000, EC 1.1.1.27). Catalysed by L-lactate dehydrogenase: ldh (ABE82_02315), ABE82_13575.
- Glycerone phosphate => Methylglyoxal. Glycerone phosphate <=> Methylglyoxal + Orthophosphate (R01016, EC 4.2.3.3). Catalysed by methylglyoxal synthase: ABE82_14895.
- Hydroxyacetone => Propane-1,2-diol. Propane-1,2-diol + NAD+ <=> Hydroxyacetone + NADH + H+ (R10717, EC 1.1.1.6). Catalysed by glycerol dehydrogenase: ABE82_16455, ABE82_13525, gldA (ABE82_18630).
- (S)-Lactaldehyde <=> Methylglyoxal. (S)-Lactaldehyde + NADP+ <=> Methylglyoxal + NADPH + H+ (R02260, EC 1.1.1.283). Catalysed by methylglyoxal/glyoxal reductase: ABE82_01460, ABE82_04055.
- (S)-Lactaldehyde <=> Methylglyoxal. (S)-Lactaldehyde + NAD+ <=> Methylglyoxal + NADH + H+ (R10715, EC 1.1.1.6). Catalysed by glycerol dehydrogenase: ABE82_16455, ABE82_13525, gldA.
- (S)-Lactate <=> Lactoyl-CoA. Lactoyl-CoA + Propanoate <=> (S)-Lactate + Propanoyl-CoA (R01449, EC 2.8.3.1). Catalysed by propionate CoA-transferase: ABE82_13615.
